MapMan bin: RNA processing > RNA surveillance > exosome complex > associated co-factor activities > Nuclear Exosome Targeting (NEXT) activation complex > component RBM7
Species: Arabidopsis thaliana
Database: MapMan bin assignment (PLAZA 5.0)
Identifier: 16.4.1.2.3.2
Parent bin: RNA processing > RNA surveillance > exosome complex > associated co-factor activities > Nuclear Exosome Targeting (NEXT) activation complex

Genes assigned to this bin (1):
- AT4G10110 (RNA-binding (RRM/RBD/RNP motifs) family protein)
